Capsule polysaccharide biosynthesis in Lactobacillus rodentium

Class: Capsule biogenesis. Proteins placed by automatic annotation (unreviewed entries).

Member: non-specific protein-tyrosine kinase (EC 2.7.10.2). Genes: LrDSM24759_08970 (A0A2Z6TAN9)
  L-tyrosyl-[protein] + ATP = O-phospho-L-tyrosyl-[protein] + ADP + H(+) [RHEA:10596]
